L-proline degradation into L-glutamate in Halomonas halmophila

Class: Amino-acid degradation. Proteins placed by automatic annotation (unreviewed entries).

Sub-pathway: L-glutamate from L-proline
Step 2 of 2: L-glutamate gamma-semialdehyde dehydrogenase (EC 1.2.1.88); proline dehydrogenase (EC 1.5.5.2). Genes: HHA01_10360 (A0A4Y4EW69)
  L-glutamate 5-semialdehyde + NAD(+) + H2O = L-glutamate + NADH + 2 H(+) [RHEA:30235]
  L-proline + a quinone = (S)-1-pyrroline-5-carboxylate + a quinol + H(+) [RHEA:23784]
